DUMP biosynthesis in Mesorhizobium australicum WSM2073

Class: Pyrimidine metabolism. Proteins placed by automatic annotation (unreviewed entries).

Sub-pathway: dUMP from dCTP (dUTP route)
Step 2 of 2: dUTP diphosphatase (EC 3.6.1.23). Genes: dut (Mesau_00175, L0KCE3)
  dUTP + H2O = dUMP + diphosphate + H(+) [RHEA:10248]
